Pathway: Histidine metabolism - Sporosarcina pasteurii
KEGG pathway spae00340
Organism: Sporosarcina pasteurii (Prokaryotes > Bacteria > Bacilli > Sporosarcina)
The steps and any description are KEGG's general ones. This genome's genes are matched to them by orthology.
Only part of this genome's gene assignments is listed here.
Class: Metabolism > Amino acid metabolism

Histidine biosynthesis, PRPP => histidine (module M00026, partly present)
1) 5-Phospho-alpha-D-ribose 1-diphosphate <=> 1-(5-Phospho-D-ribosyl)-ATP. 1-(5-Phospho-D-ribosyl)-ATP + Diphosphate <=> ATP + 5-Phospho-alpha-D-ribose 1-diphosphate (R01071, EC 2.4.2.17). Catalysed by ATP phosphoribosyltransferase: E2C16_02070; ATP phosphoribosyltransferase regulatory subunit: hisZ (E2C16_02065).
2) 1-(5-Phospho-D-ribosyl)-ATP => Phosphoribosyl-AMP. 1-(5-Phospho-D-ribosyl)-ATP + H2O <=> Phosphoribosyl-AMP + Diphosphate (R04035, EC 3.6.1.31). Catalysed by phosphoribosyl-AMP cyclohydrolase / phosphoribosyl-ATP pyrophosphohydrolase: E2C16_02095.
3) Phosphoribosyl-AMP => 5-(5-Phospho-D-ribosylaminoformimino)-1-(5-phosphoribosyl)-imidazole-4-carboxamide. Phosphoribosyl-AMP + H2O <=> 5-(5-Phospho-D-ribosylaminoformimino)-1-(5-phosphoribosyl)-imidazole-4-carboxamide (R04037, EC 3.5.4.19). Catalysed by phosphoribosyl-AMP cyclohydrolase / phosphoribosyl-ATP pyrophosphohydrolase: E2C16_02095.
4) 5-(5-Phospho-D-ribosylaminoformimino)-1-(5-phosphoribosyl)-imidazole-4-carboxamide <=> N-(5'-Phospho-D-1'-ribulosylformimino)-5-amino-1-(5''-phospho-D-ribosyl)-4-imidazolecarboxamide (R04640, EC 5.3.1.16). Catalysed by phosphoribosylformimino-5-aminoimidazole carboxamide ribotide isomerase: hisA (E2C16_02085).
5) N-(5'-Phospho-D-1'-ribulosylformimino)-5-amino-1-(5''-phospho-D-ribosyl)-4-imidazolecarboxamide => D-erythro-1-(Imidazol-4-yl)glycerol 3-phosphate. N-(5'-Phospho-D-1'-ribulosylformimino)-5-amino-1-(5''-phospho-D-ribosyl)-4-imidazolecarboxamide + L-Glutamine <=> D-erythro-1-(Imidazol-4-yl)glycerol 3-phosphate + 1-(5'-Phosphoribosyl)-5-amino-4-imidazolecarboxamide + L-Glutamate (R04558, EC 4.3.2.10). Catalysed by imidazole glycerol-phosphate synthase subunit HisF: hisF (E2C16_02090).
6) D-erythro-1-(Imidazol-4-yl)glycerol 3-phosphate => 3-(Imidazol-4-yl)-2-oxopropyl phosphate. D-erythro-1-(Imidazol-4-yl)glycerol 3-phosphate <=> 3-(Imidazol-4-yl)-2-oxopropyl phosphate + H2O (R03457, EC 4.2.1.19). Catalysed by imidazoleglycerol-phosphate dehydratase: hisB (E2C16_02080).
7) 3-(Imidazol-4-yl)-2-oxopropyl phosphate <=> L-Histidinol phosphate. L-Histidinol phosphate + 2-Oxoglutarate <=> 3-(Imidazol-4-yl)-2-oxopropyl phosphate + L-Glutamate (R03243, EC 2.6.1.9). Catalysed by histidinol-phosphate aminotransferase: E2C16_07425.
8) L-Histidinol phosphate => L-Histidinol. L-Histidinol phosphate + H2O <=> L-Histidinol + Orthophosphate (R03013, EC 3.1.3.15). Catalysed by histidinol-phosphatase (PHP family): E2C16_02060.
9) L-Histidinol => L-Histidinal. L-Histidinol + NAD+ <=> L-Histidinal + NADH + H+ (R03012, EC 1.1.1.23). Catalysed by histidinol dehydrogenase: hisD (E2C16_02075).
10) L-Histidinal => L-Histidine. L-Histidinal + H2O + NAD+ <=> L-Histidine + NADH + H+ (R01163, EC 1.1.1.23). Catalysed by histidinol dehydrogenase: hisD.

Further reactions
- Imidazole-4-acetaldehyde => Imidazole-4-acetate. Imidazole-4-acetaldehyde + NAD+ + H2O <=> Imidazole-4-acetate + NADH + H+ (R04065, EC 1.2.1.3). Catalysed by aldehyde dehydrogenase (NAD+): E2C16_09500.
